Organism: Setaria viridis
Source: MapMan bin assignment (PLAZA 5.0)

SulP family (13):
LOC117836008, LOC117836284, LOC117839334, LOC117839974, LOC117840106, LOC117840999, LOC117846200, LOC117854063, LOC117854465, LOC117859216, LOC117860613, LOC117864399, Sevir.2G154451

Metal cation transporter (8):
- LOC117836341 (metal transporter Nramp6)
- LOC117839155 (metal transporter Nramp2)
- LOC117842627 (metal transporter Nramp5)
- LOC117845608 (metal transporter Nramp1)
- LOC117850738 (metal transporter Nramp6)
- LOC117852196 (metal transporter Nramp3)
- LOC117852906 (metal transporter NRAT1)
- LOC117863753 (metal transporter Nramp4)

Potassium cation transporter (29):
LOC117836565, LOC117836684, LOC117836930, LOC117838251, LOC117839687, LOC117840914, LOC117843454, LOC117843527, LOC117844767, LOC117844842, LOC117844863, LOC117845123, LOC117846230, LOC117851815, LOC117852311, LOC117852661, LOC117853163, LOC117854971, LOC117858731, LOC117858867, LOC117860873, LOC117861577, LOC117862950, LOC117863135, LOC117863247,
LOC117863325, LOC117864432, LOC117865485, Sevir.5G447700

NCS-1 family (2):
- LOC117837114 (purine-uracil permease NCS1)
- LOC117850210 (purine-uracil permease NCS1)

NCS-2 family (14):
LOC117855976, LOC117859549, LOC117842628, LOC117840338, LOC117840275, LOC117845472, LOC117844602, LOC117854450, LOC117849574, LOC117862103, LOC117847082, LOC117846056, LOC117837644, LOC117837867

AAAP family (68):
LOC117866462, LOC117836139, LOC117865166, LOC117854948, LOC117846057, LOC117848307, LOC117855782, LOC117866326, LOC117848972, LOC117864668, LOC117854054, LOC117853977, LOC117846237, LOC117863236, LOC117854080, LOC117861891, LOC117839665, LOC117855401, LOC117863046, LOC117860072, LOC117835168, LOC117856751, LOC117861391, LOC117848230, LOC117838004,
LOC117865389, LOC117865368, LOC117855244, LOC117850747, LOC117852671, LOC117850658, LOC117845413, LOC117865517, LOC117860190, LOC117855789, LOC117855513, LOC117862362, LOC117863983, LOC117866465, LOC117850205, LOC117861509, LOC117865467, LOC117861605, LOC117856923, LOC117840859, LOC117853599, LOC117849028, LOC117856650, LOC117863150, LOC117847849,
LOC117863982, LOC117865723, LOC117849282, LOC117866512, LOC117843576, LOC117849679, LOC117861705, LOC117858954, LOC117852255, LOC117862518, LOC117834076, LOC117851965, LOC117861604, LOC117847098, LOC117865464, LOC117840176, Sevir.7G294600, LOC117856376

Family (26):
LOC117836779, LOC117838186, LOC117857758, LOC117840787, LOC117857760, LOC117854973, LOC117849921, LOC117862543, LOC117837217, LOC117837403, LOC117859336, LOC117836085, LOC117866672, LOC117856275, LOC117836559, LOC117862743, LOC117866433, LOC117861107, LOC117846844, LOC117839621, LOC117857757, LOC117851691, LOC117864479, LOC117857759, LOC117834341,
LOC117850842

Borate transporter (3):
- LOC117847893 (boron transporter 4)
- LOC117849676 (probable boron transporter 2)
- LOC117858814 (boron transporter 4)

Proton:urea symporter (1):
- LOC117854271 (urea-proton symporter DUR3)

Aromatic amino acid transporter (3):
LOC117839228 LOC117845441 LOC117841965

Cation:chloride co-transporter (2):
LOC117848289, LOC117855916

MapMan bin: Solute transport > carrier-mediated transport > APC superfamily
Identifier: 24.2.3
Parent bin: Solute transport > carrier-mediated transport
Child terms with annotated genes: Solute transport > carrier-mediated transport > APC superfamily > SulP family (13); Solute transport > carrier-mediated transport > APC superfamily > metal cation transporter (NRAMP) (8); Solute transport > carrier-mediated transport > APC superfamily > potassium cation transporter (HAK/KUP/KT) (29); Solute transport > carrier-mediated transport > APC superfamily > NCS-1 family (2); Solute transport > carrier-mediated transport > APC superfamily > NCS-2 family (14); Solute transport > carrier-mediated transport > APC superfamily > AAAP family (68); Solute transport > carrier-mediated transport > APC superfamily > APC family (26); Solute transport > carrier-mediated transport > APC superfamily > borate transporter (BOR) (3); Solute transport > carrier-mediated transport > APC superfamily > proton:urea symporter (DUR) (1); Solute transport > carrier-mediated transport > APC superfamily > aromatic amino acid transporter (HAAAP) (3); Solute transport > carrier-mediated transport > APC superfamily > cation:chloride co-transporter (CCC) (2)
